One subsystem of phaeogem Pelvetia canaliculata, a genome-scale metabolic model of Pelvetia canaliculata: 9 reactions and 49 genes.

reaction | equation | compartment | EC | gene rule | PMID
6-phosphofructokinase (pyrophosphate) | diphosphate + β-D-fructofuranose 6-phosphate <=> H+ + phosphate + β-D-fructofuranose 1,6-bisphosphate | cytosol | - | P_canaliculata_contig12_2589_1 | -
1,6-Diphosphofructose aldolase | β-D-fructofuranose 1,6-bisphosphate <=> D-glyceraldehyde 3-phosphate + glycerone phosphate | cytosol | - | (P_canaliculata_contig7855_21540_1) or (P_canaliculata_contig517_17991_1) or (P_canaliculata_contig708_20587_1) or (P_canaliculata_contig16258_7690_1) or (P_canaliculata_contig16885_8381_1) or (P_canaliculata_contig12197_2893_1) or (P_canaliculata_contig40363_15865_1) or (P_canaliculata_contig671_20138_1) or (P_canaliculata_contig15617_6999_1) or (P_canaliculata_contig815_21917_1 and P_canaliculata_contig12197_2893_1) or (P_canaliculata_contig125164_3284_1 and P_canaliculata_contig7855_21540_1) or (P_canaliculata_contig125164_3284_1) or (P_canaliculata_contig7956_21638_1) | -
D-Glyceraldehyde-3-phosphate ketol-isomerase | D-glyceraldehyde 3-phosphate <=> glycerone phosphate | cytosol | - | (P_canaliculata_contig7422_21010_1) or (P_canaliculata_contig36552_15078_1 and P_canaliculata_contig32_14002_1 and P_canaliculata_contig58367_18956_1) or (P_canaliculata_contig9239_23225_1) or (P_canaliculata_contig136643_4707_1) or (P_canaliculata_contig12905_3768_1) | -
D-Glyceraldehyde-3-phosphate:NAD+ oxidoreductase(phosphorylating) | phosphate + NAD+ + D-glyceraldehyde 3-phosphate <=> H+ + 3-phospho-D-glyceroyl phosphate + NADH | cytosol | - | (P_canaliculata_contig12905_3768_1) or (P_canaliculata_contig9239_23225_1) or (P_canaliculata_contig19422_9748_1) or (P_canaliculata_contig6962_20430_1 and P_canaliculata_contig19422_9748_1) or (P_canaliculata_contig7422_21010_1) | -
ATP:3-phospho-D-glycerate 1-phosphotransferase | 3-phospho-D-glycerate + ATP <=> 3-phospho-D-glyceroyl phosphate + ADP | cytosol | - | (P_canaliculata_contig36552_15078_1 and P_canaliculata_contig58367_18956_1) or (P_canaliculata_contig18777_9453_1) or (P_canaliculata_contig307_13689_1 and P_canaliculata_contig1_1_1) or (P_canaliculata_contig36552_15078_1) or (P_canaliculata_contig58367_18956_1) or (P_canaliculata_contig4383_16564_1 and P_canaliculata_contig18777_9453_1) or (P_canaliculata_contig2727_12636_1) or (P_canaliculata_contig307_13689_1) or (P_canaliculata_contig32_14002_1) or (P_canaliculata_contig136643_4707_1) or (P_canaliculata_contig2727_12635_1 and P_canaliculata_contig2727_12636_1) or (P_canaliculata_contig1_1_1) or (P_canaliculata_contig4383_16564_1) or (P_canaliculata_contig36552_15078_1 and P_canaliculata_contig32_14002_1 and P_canaliculata_contig58367_18956_1) | -
2-Phospho-D-glycerate hydro-lyase | 2-phospho-D-glycerate <=> phosphoenolpyruvate + H2O | cytosol | - | (P_canaliculata_contig17_8516_1) or (P_canaliculata_contig6778_20213_1) | -
ATP:pyruvate O2-phosphotransferase | H+ + phosphoenolpyruvate + ADP => pyruvate + ATP | cytosol | - | (P_canaliculata_contig2138_10595_1) or (P_canaliculata_contig114363_1843_1) or (P_canaliculata_contig28343_13024_1) or (P_canaliculata_contig11070_1409_1) or (P_canaliculata_contig114363_1843_1 and P_canaliculata_contig12397_3130_1) or (P_canaliculata_contig40315_15857_1) or (P_canaliculata_contig1101_1326_1) | -
2-Phospho-D-glycerate 2,3-phosphomutase | 2-phospho-D-glycerate <=> 3-phospho-D-glycerate | cytosol | - | (P_canaliculata_contig51303_17916_1) or (P_canaliculata_contig7587_21188_1) or (P_canaliculata_contig8630_22472_1) or (P_canaliculata_contig20463_10250_1) or (P_canaliculata_contig14814_6094_1) or (P_canaliculata_contig31072_13787_1) or (P_canaliculata_contig363_15007_1) or (P_canaliculata_contig19867_9956_1) | -
6-phosphofructokinase | ATP + β-D-fructofuranose 6-phosphate => H+ + ADP + β-D-fructofuranose 1,6-bisphosphate | cytosol | - | (P_canaliculata_contig9173_23146_1) or (P_canaliculata_contig20231_10146_1) or (P_canaliculata_contig10228_361_1) or (P_canaliculata_contig9173_23146_1 and P_canaliculata_contig10228_361_1) or (P_canaliculata_contig12_2589_1) or (P_canaliculata_contig96219_23660_1) | -

Genes: P_canaliculata_contig12_2589_1, P_canaliculata_contig17_8516_1, P_canaliculata_contig6778_20213_1, P_canaliculata_contig51303_17916_1, P_canaliculata_contig7587_21188_1, P_canaliculata_contig8630_22472_1, P_canaliculata_contig20463_10250_1, P_canaliculata_contig14814_6094_1, P_canaliculata_contig31072_13787_1, P_canaliculata_contig363_15007_1, P_canaliculata_contig19867_9956_1, P_canaliculata_contig9173_23146_1, P_canaliculata_contig20231_10146_1, P_canaliculata_contig10228_361_1, P_canaliculata_contig96219_23660_1, P_canaliculata_contig7855_21540_1, P_canaliculata_contig517_17991_1, P_canaliculata_contig708_20587_1, P_canaliculata_contig16258_7690_1, P_canaliculata_contig16885_8381_1, P_canaliculata_contig12197_2893_1, P_canaliculata_contig40363_15865_1, P_canaliculata_contig671_20138_1, P_canaliculata_contig15617_6999_1, P_canaliculata_contig815_21917_1, P_canaliculata_contig125164_3284_1, P_canaliculata_contig7956_21638_1, P_canaliculata_contig12905_3768_1, P_canaliculata_contig9239_23225_1, P_canaliculata_contig19422_9748_1, P_canaliculata_contig6962_20430_1, P_canaliculata_contig7422_21010_1, P_canaliculata_contig2138_10595_1, P_canaliculata_contig114363_1843_1, P_canaliculata_contig28343_13024_1, P_canaliculata_contig11070_1409_1, P_canaliculata_contig12397_3130_1, P_canaliculata_contig40315_15857_1, P_canaliculata_contig1101_1326_1, P_canaliculata_contig36552_15078_1, P_canaliculata_contig58367_18956_1, P_canaliculata_contig18777_9453_1, P_canaliculata_contig307_13689_1, P_canaliculata_contig1_1_1, P_canaliculata_contig4383_16564_1, P_canaliculata_contig2727_12636_1, P_canaliculata_contig32_14002_1, P_canaliculata_contig136643_4707_1, P_canaliculata_contig2727_12635_1

Subsystem: glycolysis IV (plant cytosol)